A0A8I5Y5L2
Organism: Rattus norvegicus (translated from human by orthology)
Evidence: text mining, prediction, high-throughput screens or automatic expansion of pathway diagrams; not curated as such by hand
Identifier: A0A8I5Y5L2

Text-mined or predicted regulation:
Egf acts on A0A8I5Y5L2 [REACH, Sparser; PMID 22970203, 30544910, 31480268]
Calml3 (Calmodulin-like protein 3) acts on A0A8I5Y5L2 [REACH; PMID 31068775]
Chka acts on A0A8I5Y5L2 [Sparser; PMID 23054210]
Mapk1 acts on A0A8I5Y5L2 [RLIMS-P; PMID 26816343]
Tnf (Tumor necrosis factor) acts on A0A8I5Y5L2 [REACH; PMID 26663135]
A6HC66 induces transcription of A0A8I5Y5L2 [ExTRI; PMID 19132225, 20001745]
Esr1 induces transcription of A0A8I5Y5L2 [ExTRI; PMID 11060289, 21118977]
Aire induces transcription of A0A8I5Y5L2 [GEREDB; PMID 20407862]
Hnf4a induces transcription of A0A8I5Y5L2 [ExTRI; PMID 18826597]
Jun (Transcription factor Jun) induces transcription of A0A8I5Y5L2 [ExTRI; PMID 16440308]
Ncoa3 induces transcription of A0A8I5Y5L2 [ExTRI; PMID 17575012]
Pitx2 (Pituitary homeobox 2) induces transcription of A0A8I5Y5L2 [GEREDB; PMID 11854422]
Transcription factors without a cited paper, each regulates transcription of A0A8I5Y5L2: A0A0G2K7Q3, Bmal1, Ehf, Mnt [ReMap, DoRothEA confidence D]; A6IHU9, E2f4, Egr1, Ets1, Fos, Foxa1, Foxp1, Gata3, Prdm14, Tfap2c [PAZAR, DoRothEA confidence D]; Gtf2b [ENCODE-proximal]